Protein biosynthesis > organelle machinery > peptide deformylation
Brassica rapa, MapMan bin assignment (PLAZA 5.0)

Identifier: 17.7.6
Parent bin: Protein biosynthesis > organelle machinery
Child terms with annotated genes: Protein biosynthesis > organelle machinery > peptide deformylation > formylmethionine deformylase (PDF) (3)

Protein biosynthesis > organelle machinery > peptide deformylation > formylmethionine deformylase (PDF) (3):
BraA06t24321Z, BraA10t44464Z, BraA09t41514Z
